A KEGG organism pathway
Organism: Rickettsia conorii (Prokaryotes > Bacteria > Alphaproteobacteria > Rickettsia)
Derived from the reference map by orthology, which does not show that the pathway is active here.

## Reactions
- L-Aspartate => 4-Phospho-L-aspartate. ATP + L-Aspartate <=> ADP + 4-Phospho-L-aspartate (R00480, EC 2.7.2.4). Catalysed by aspartate kinase: lysC (RC1164).
- Pyruvate + L-Aspartate 4-semialdehyde => (2S,4S)-4-Hydroxy-2,3,4,5-tetrahydrodipicolinate. L-Aspartate 4-semialdehyde + Pyruvate <=> (2S,4S)-4-Hydroxy-2,3,4,5-tetrahydrodipicolinate + H2O (R10147, EC 4.3.3.7). Catalysed by 4-hydroxy-tetrahydrodipicolinate synthase: dapA (RC0595).
- (2S,4S)-4-Hydroxy-2,3,4,5-tetrahydrodipicolinate => 2,3,4,5-Tetrahydrodipicolinate. 2,3,4,5-Tetrahydrodipicolinate + NAD+ + H2O <=> (2S,4S)-4-Hydroxy-2,3,4,5-tetrahydrodipicolinate + NADH + H+ (R04198, EC 1.17.1.8). Catalysed by 4-hydroxy-tetrahydrodipicolinate reductase: dapB (RC0190).
- (2S,4S)-4-Hydroxy-2,3,4,5-tetrahydrodipicolinate => 2,3,4,5-Tetrahydrodipicolinate. 2,3,4,5-Tetrahydrodipicolinate + NADP+ + H2O <=> (2S,4S)-4-Hydroxy-2,3,4,5-tetrahydrodipicolinate + NADPH + H+ (R04199, EC 1.17.1.8). Catalysed by 4-hydroxy-tetrahydrodipicolinate reductase: dapB.

## Other genes on the map
- asd (RC0430): aspartate-semialdehyde dehydrogenase [K00133; EC 1.2.1.11]

Name of this pathway: Monobactam biosynthesis - Rickettsia conorii
KEGG pathway rco00261
Class: Metabolism > Biosynthesis of other secondary metabolites
